Pathway: Lysine degradation - Salinicoccus halodurans
KEGG pathway shv00310
Organism: Salinicoccus halodurans (Prokaryotes > Bacteria > Bacilli > Salinicoccus)
The steps and any description are KEGG's general ones. This genome's genes are matched to them by orthology.
Class: Metabolism > Amino acid metabolism

## Reactions
5-Oxopentanoate <=> Glutarate. 5-Oxopentanoate + NAD+ + H2O <=> Glutarate + NADH + H+ (R02401, EC 1.2.1.20). Catalysed by succinate-semialdehyde dehydrogenase / glutarate-semialdehyde dehydrogenase: gabD (AAT16_08845).
Glutaryl-CoA => Crotonoyl-CoA. Glutaryl-CoA + Electron-transferring flavoprotein <=> Crotonoyl-CoA + Reduced electron-transferring flavoprotein + CO2 (R02488, EC 1.3.8.6). Catalysed by glutaryl-CoA dehydrogenase: AAT16_08940.
[Dihydrolipoyllysine-residue succinyltransferase] S-glutaryldihydrolipoyllysine => Glutaryl-CoA. Glutaryl-CoA + Enzyme N6-(dihydrolipoyl)lysine <=> CoA + [Dihydrolipoyllysine-residue succinyltransferase] S-glutaryldihydrolipoyllysine (R02571, EC 2.3.1.61). Catalysed by 2-oxoglutarate dehydrogenase E2 component (dihydrolipoamide succinyltransferase): AAT16_07690.
Enzyme N6-(dihydrolipoyl)lysine => Enzyme N6-(lipoyl)lysine. Enzyme N6-(dihydrolipoyl)lysine + NAD+ <=> Enzyme N6-(lipoyl)lysine + NADH + H+ (R07618, EC 1.8.1.4). Catalysed by dihydrolipoyl dehydrogenase: AAT16_05160, AAT16_07235.
D-Lysine <=> 6-Amino-2-oxohexanoate. D-Lysine + 2-Oxo acid <=> 6-Amino-2-oxohexanoate + D-Amino acid (R02851, EC 2.6.1.21). Catalysed by D-alanine transaminase: AAT16_08755.
4-Trimethylammoniobutanal => 4-Trimethylammoniobutanoate. 4-Trimethylammoniobutanal + NAD+ + H2O <=> 4-Trimethylammoniobutanoate + NADH + H+ (R03283, EC 1.2.1.3). Catalysed by aldehyde dehydrogenase (NAD+): AAT16_00740, AAT16_01060, AAT16_12695.
